Citric Acid Cycle in Bifidobacterium stellenboschense DSM 23968
Subsystem of EMBL GEMs Bifidobacterium stellenboschense DSM 23968, a genome-scale metabolic model of Bifidobacterium stellenboschense DSM 23968. It holds 9 reactions and 8 genes.
The model file names no subsystems; reactions are grouped by the subsystem or pathway that their identifiers have in BiGG, VMH, KEGG or MetaCyc, so a group may be only a fragment of its pathway.

- L-Malate + NAD+ <=> H+ + NADH + Oxaloacetate in the cytosol. Malate dehydrogenase (EC 1.1.1.37), encoded by WP_034527717.1 or WP_084686068.1.
- Acetyl-CoA + H2O + Oxaloacetate => Citrate + CoA + H+ in the cytosol. Citrate synthase (EC 2.3.3.3), encoded by WP_034526708.1.
- Citrate <=> Isocitrate in the cytosol. Aconitase (EC 4.2.1.3), encoded by WP_034530137.1.
- Cis-Aconitate + H2O <=> Isocitrate in the cytosol. Aconitase (half-reaction B, Isocitrate hydro-lyase) (EC 4.2.1.3), encoded by WP_034530137.1.
- Isocitrate + NADP+ <=> 2-Oxoglutarate + CO2 + NADPH in the cytosol. Isocitrate dehydrogenase (NADP) (EC 1.1.1.42), encoded by WP_034528108.1.
- Citrate <=> Cis-Aconitate + H2O in the cytosol. Aconitase (half-reaction A, Citrate hydro-lyase) (EC 4.2.1.3), encoded by WP_034530137.1.
- L-Malate + Ubiquinone-8 => Oxaloacetate + Ubiquinol-8 in the cytosol. Malate dehydrogenase (ubiquinone 8 as acceptor), no gene assigned.
- FADH2 + Fumarate => FAD + Succinate in the cytosol. Succinate dehydrogenase (EC 1.3.5.1), encoded by WP_084686027.1.
- ATP + CoA + Succinate <=> ADP + Phosphate + Succinyl-CoA in the cytosol. Succinyl-CoA synthetase (ADP-forming) (EC 6.2.1.5), encoded by WP_034528292.1 and WP_034528294.1.

Genes: WP_034530137.1, WP_034526708.1, WP_034528108.1, WP_034527717.1, WP_084686068.1, WP_084686027.1, WP_034528292.1, WP_034528294.1